Organism: Candidatus Enterococcus testudinis. Proteins placed by automatic annotation (unreviewed entries).

Sub-pathway: chorismate from D-erythrose 4-phosphate and phosphoenolpyruvate
Step 2 of 7: 3-dehydroquinate synthase (EC 4.2.3.4). Genes: aroB (A5886_001527, A0A242A6C7)
  7-phospho-2-dehydro-3-deoxy-D-arabino-heptonate = 3-dehydroquinate + phosphate [RHEA:21968]
Step 3 of 7: 3-dehydroquinate dehydratase (EC 4.2.1.10). Genes: aroD (A5886_002288, A0A242A8Y6)
  3-dehydroquinate = 3-dehydroshikimate + H2O [RHEA:21096]
Step 4 of 7: shikimate dehydrogenase (NADP(+)) (EC 1.1.1.25); quinate/shikimate dehydrogenase [NAD(P)(+)] (EC 1.1.1.282); quinate/shikimate dehydrogenase (NAD(+)) (EC 1.1.1.24). Genes: aroE (A5886_001529, A0A242A673)
  shikimate + NADP(+) = 3-dehydroshikimate + NADPH + H(+) [RHEA:17737]
  L-quinate + NAD(+) = 3-dehydroquinate + NADH + H(+) [RHEA:22364]
  shikimate + NAD(+) = 3-dehydroshikimate + NADH + H(+) [RHEA:17741]
Step 5 of 7: shikimate kinase (EC 2.7.1.71). Genes: aroK (A5886_001523, A0A242A5Y1)
  shikimate + ATP = 3-phosphoshikimate + ADP + H(+) [RHEA:13121]
Step 6 of 7: 3-phosphoshikimate 1-carboxyvinyltransferase (EC 2.5.1.19). Genes: aroA (A5886_001524, A0A242A5Y2)
  3-phosphoshikimate + phosphoenolpyruvate = 5-O-(1-carboxyvinyl)-3-phosphoshikimate + phosphate [RHEA:21256]
Step 7 of 7: chorismate synthase (EC 4.2.3.5). Genes: aroC (A5886_001526, A0A242A6A7)
  5-O-(1-carboxyvinyl)-3-phosphoshikimate = chorismate + phosphate [RHEA:21020]

Pathway: chorismate biosynthesis (metabolic intermediate biosynthesis) in Candidatus Enterococcus testudinis.
